Zpz_sc01013.1.g00090.1.am.mk targets (part 9 of 15)
Zoysia pacifica, PlantRegMap

Genes with the motif in their promoter, continued:
Zpz_sc01127.1.g00120.1.sm.mkhc, Zpz_sc01128.1.g00030.1.sm.mkhc, Zpz_sc01128.1.g00050.1.sm.mkhc, Zpz_sc01128.1.g00090.1.sm.mkhc, Zpz_sc01128.1.g00130.1.sm.mk, Zpz_sc01128.1.g00200.1.am.mk, Zpz_sc01128.1.g00230.1.am.mk, Zpz_sc01128.1.g00240.1.am.mk, Zpz_sc01129.1.g00050.1.sm.mk, Zpz_sc01129.1.g00060.1.sm.mk, Zpz_sc01129.1.g00100.1.am.mk, Zpz_sc01129.1.g00140.1.am.mk, Zpz_sc01130.1.g00020.1.sm.mkhc, Zpz_sc01130.1.g00030.1.sm.mk, Zpz_sc01130.1.g00050.1.am.mk, Zpz_sc01131.1.g00090.1.am.mk, Zpz_sc01132.1.g00050.1.sm.mk, Zpz_sc01132.1.g00130.1.sm.mkhc, Zpz_sc01132.1.g00160.1.am.mk, Zpz_sc01132.1.g00220.1.sm.mkhc, Zpz_sc01132.1.g00240.1.am.mk, Zpz_sc01133.1.g00010.1.am.mkhc, Zpz_sc01133.1.g00030.1.sm.mk, Zpz_sc01134.1.g00010.1.am.mk, Zpz_sc01134.1.g00020.1.am.mkhc,
Zpz_sc01134.1.g00090.1.am.mk, Zpz_sc01134.1.g00100.1.am.mk, Zpz_sc01134.1.g00120.1.sm.mkhc, Zpz_sc01134.1.g00130.1.am.mkhc, Zpz_sc01134.1.g00170.1.es.mkhc, Zpz_sc01134.1.g00220.1.sm.mk, Zpz_sc01135.1.g00010.1.sm.mkhc, Zpz_sc01135.1.g00140.1.sm.mk, Zpz_sc01136.1.g00010.1.sm.mkhc, Zpz_sc01137.1.g00040.1.sm.mk, Zpz_sc01138.1.g00010.1.sm.mkhc, Zpz_sc01138.1.g00020.1.am.mk, Zpz_sc01138.1.g00040.1.sm.mk, Zpz_sc01138.1.g00100.1.sm.mk, Zpz_sc01139.1.g00030.1.am.mk, Zpz_sc01139.1.g00110.1.sm.mk, Zpz_sc01140.1.g00020.1.sm.mk, Zpz_sc01140.1.g00060.1.sm.mk, Zpz_sc01140.1.g00070.1.sm.mkhc, Zpz_sc01140.1.g00110.1.sm.mkhc, Zpz_sc01140.1.g00130.1.sm.mkhc, Zpz_sc01140.1.g00160.1.sm.mkhc, Zpz_sc01140.1.g00180.1.sm.mk, Zpz_sc01141.1.g00030.1.sm.mkhc, Zpz_sc01141.1.g00040.1.sm.mkhc,
Zpz_sc01141.1.g00070.1.sm.mkhc, Zpz_sc01141.1.g00110.1.am.mk, Zpz_sc01142.1.g00070.1.sm.mk, Zpz_sc01142.1.g00100.1.sm.mk, Zpz_sc01142.1.g00150.1.am.mk, Zpz_sc01142.1.g00170.1.sm.mkhc, Zpz_sc01143.1.g00060.1.am.mk, Zpz_sc01143.1.g00080.1.sm.mk, Zpz_sc01143.1.g00120.1.sm.mkhc, Zpz_sc01143.1.g00130.1.sm.mkhc, Zpz_sc01143.1.g00140.1.sm.mk, Zpz_sc01144.1.g00070.1.es.mkhc, Zpz_sc01145.1.g00020.1.sm.mk, Zpz_sc01145.1.g00150.1.am.mk, Zpz_sc01146.1.g00010.1.am.mk, Zpz_sc01146.1.g00020.1.am.mk, Zpz_sc01146.1.g00060.1.am.mk, Zpz_sc01146.1.g00110.1.am.mkhc, Zpz_sc01146.1.g00150.1.am.mk, Zpz_sc01146.1.g00170.1.sm.mkhc, Zpz_sc01147.1.g00150.1.am.mk, Zpz_sc01147.1.g00170.1.sm.mkhc, Zpz_sc01147.1.g00180.1.am.mk, Zpz_sc01147.1.g00210.1.sm.mkhc, Zpz_sc01147.1.g00230.1.am.mk,
Zpz_sc01148.1.g00020.1.am.mk, Zpz_sc01148.1.g00030.1.sm.mkhc, Zpz_sc01148.1.g00040.1.sm.mkhc, Zpz_sc01148.1.g00100.1.am.mkhc, Zpz_sc01148.1.g00110.1.am.mkhc, Zpz_sc01148.1.g00140.1.sm.mk, Zpz_sc01148.1.g00180.1.am.mk, Zpz_sc01149.1.g00040.1.sm.mk, Zpz_sc01149.1.g00050.1.sm.mk, Zpz_sc01149.1.g00130.1.sm.mk, Zpz_sc01149.1.g00140.1.sm.mkhc, Zpz_sc01149.1.g00150.1.sm.mk, Zpz_sc01149.1.g00160.1.sm.mkhc, Zpz_sc01150.1.g00070.1.am.mk, Zpz_sc01150.1.g00080.1.sm.mkhc, Zpz_sc01150.1.g00110.1.sm.mkhc, Zpz_sc01150.1.g00180.1.am.mk, Zpz_sc01152.1.g00010.1.sm.mkhc, Zpz_sc01152.1.g00020.1.am.mk, Zpz_sc01154.1.g00020.1.sm.mkhc, Zpz_sc01154.1.g00050.1.am.mk, Zpz_sc01154.1.g00170.1.am.mk, Zpz_sc01154.1.g00180.1.sm.mkhc, Zpz_sc01154.1.g00190.1.am.mk, Zpz_sc01154.1.g00200.1.am.mk,
Zpz_sc01155.1.g00020.1.am.mk, Zpz_sc01156.1.g00040.1.am.mk, Zpz_sc01156.1.g00060.1.am.mk, Zpz_sc01156.1.g00080.1.sm.mkhc, Zpz_sc01156.1.g00100.1.sm.mkhc, Zpz_sc01156.1.g00140.1.am.mkhc, Zpz_sc01158.1.g00010.1.am.mk, Zpz_sc01158.1.g00100.1.am.mk, Zpz_sc01158.1.g00130.1.am.mk, Zpz_sc01158.1.g00140.1.am.mk, Zpz_sc01158.1.g00150.1.am.mk, Zpz_sc01158.1.g00180.1.sm.mkhc, Zpz_sc01158.1.g00200.1.sm.mk, Zpz_sc01158.1.g00220.1.am.mk, Zpz_sc01159.1.g00020.1.am.mk, Zpz_sc01159.1.g00050.1.am.mk, Zpz_sc01159.1.g00060.1.am.mk, Zpz_sc01159.1.g00120.1.sm.mkhc, Zpz_sc01159.1.g00170.1.sm.mkhc, Zpz_sc01160.1.g00160.1.am.mk, Zpz_sc01160.1.g00190.1.sm.mk, Zpz_sc01160.1.g00200.1.am.mk, Zpz_sc01160.1.g00210.1.am.mk, Zpz_sc01161.1.g00060.1.am.mk, Zpz_sc01161.1.g00090.1.am.mkhc,
Zpz_sc01161.1.g00100.1.sm.mk, Zpz_sc01161.1.g00150.1.am.mk, Zpz_sc01161.1.g00160.1.sm.mkhc, Zpz_sc01162.1.g00050.1.am.mkhc, Zpz_sc01162.1.g00080.1.sm.mkhc, Zpz_sc01162.1.g00130.1.am.mk, Zpz_sc01162.1.g00150.1.am.mkhc, Zpz_sc01162.1.g00170.1.am.mk, Zpz_sc01162.1.g00190.1.sm.mkhc, Zpz_sc01163.1.g00080.1.sm.mkhc, Zpz_sc01163.1.g00100.1.sm.mk, Zpz_sc01163.1.g00140.1.am.mkhc, Zpz_sc01163.1.g00200.1.am.mk, Zpz_sc01163.1.g00210.1.am.mk, Zpz_sc01164.1.g00050.1.am.mk, Zpz_sc01164.1.g00070.1.sm.mk, Zpz_sc01164.1.g00140.1.am.mk, Zpz_sc01164.1.g00150.1.sm.mkhc, Zpz_sc01165.1.g00030.1.sm.mk, Zpz_sc01165.1.g00040.1.sm.mkhc, Zpz_sc01165.1.g00100.1.am.mk, Zpz_sc01165.1.g00120.1.es.mkhc, Zpz_sc01165.1.g00200.1.sm.mkhc, Zpz_sc01165.1.g00210.1.sm.mk, Zpz_sc01165.1.g00240.1.sm.mk,
Zpz_sc01166.1.g00010.1.sm.mk, Zpz_sc01166.1.g00030.1.am.mk, Zpz_sc01166.1.g00090.1.sm.mk, Zpz_sc01167.1.g00080.1.sm.mkhc, Zpz_sc01168.1.g00150.1.sm.mk, Zpz_sc01168.1.g00190.1.sm.mk, Zpz_sc01168.1.g00210.1.sm.mkhc, Zpz_sc01169.1.g00020.1.am.mk, Zpz_sc01170.1.g00090.1.am.mk, Zpz_sc01170.1.g00120.1.sm.mkhc, Zpz_sc01171.1.g00050.1.sm.mkhc, Zpz_sc01171.1.g00070.1.sm.mk, Zpz_sc01172.1.g00060.1.sm.mkhc, Zpz_sc01172.1.g00150.1.am.mk, Zpz_sc01172.1.g00160.1.sm.mk, Zpz_sc01172.1.g00210.1.am.mk, Zpz_sc01172.1.g00220.1.am.mk, Zpz_sc01173.1.g00100.1.am.mk, Zpz_sc01173.1.g00110.1.am.mk, Zpz_sc01174.1.g00010.1.sm.mk, Zpz_sc01174.1.g00020.1.am.mk, Zpz_sc01174.1.g00100.1.am.mkhc, Zpz_sc01175.1.g00030.1.am.mk, Zpz_sc01175.1.g00080.1.am.mk, Zpz_sc01175.1.g00120.1.sm.mk,
Zpz_sc01176.1.g00050.1.sm.mkhc, Zpz_sc01176.1.g00080.1.es.mkhc, Zpz_sc01176.1.g00130.1.am.mkhc, Zpz_sc01176.1.g00240.1.sm.mk, Zpz_sc01177.1.g00020.1.am.mk, Zpz_sc01178.1.g00080.1.am.mk, Zpz_sc01178.1.g00120.1.sm.mkhc, Zpz_sc01178.1.g00150.1.sm.mkhc, Zpz_sc01178.1.g00160.1.sm.mk, Zpz_sc01179.1.g00080.1.am.mk, Zpz_sc01179.1.g00100.1.sm.mkhc, Zpz_sc01179.1.g00180.1.sm.mkhc, Zpz_sc01180.1.g00110.1.am.mk, Zpz_sc01181.1.g00070.1.am.mk, Zpz_sc01181.1.g00090.1.sm.mk, Zpz_sc01182.1.g00050.1.sm.mk, Zpz_sc01182.1.g00080.1.am.mk, Zpz_sc01182.1.g00090.1.sm.mkhc, Zpz_sc01182.1.g00130.1.am.mkhc, Zpz_sc01182.1.g00150.1.sm.mkhc, Zpz_sc01183.1.g00090.1.sm.mk, Zpz_sc01183.1.g00110.1.sm.mkhc, Zpz_sc01184.1.g00030.1.am.mk, Zpz_sc01184.1.g00060.1.am.mkhc, Zpz_sc01184.1.g00070.1.sm.mk,
Zpz_sc01185.1.g00080.1.am.mk, Zpz_sc01185.1.g00160.1.am.mk, Zpz_sc01185.1.g00220.1.sm.mkhc, Zpz_sc01185.1.g00240.1.sm.mkhc, Zpz_sc01186.1.g00020.1.am.mk, Zpz_sc01186.1.g00040.1.sm.mk, Zpz_sc01186.1.g00140.1.sm.mk, Zpz_sc01187.1.g00020.1.sm.mk, Zpz_sc01187.1.g00070.1.am.mkhc, Zpz_sc01187.1.g00080.1.sm.mk, Zpz_sc01188.1.g00020.1.sm.mk, Zpz_sc01188.1.g00170.1.am.mk, Zpz_sc01189.1.g00070.1.sm.mk, Zpz_sc01189.1.g00080.1.sm.mkhc, Zpz_sc01189.1.g00210.1.am.mk, Zpz_sc01189.1.g00220.1.am.mk, Zpz_sc01189.1.g00230.1.sm.mkhc, Zpz_sc01189.1.g00240.1.am.mkhc, Zpz_sc01189.1.g00250.1.am.mk, Zpz_sc01190.1.g00190.1.am.mk, Zpz_sc01190.1.g00210.1.am.mk, Zpz_sc01190.1.g00220.1.am.mk, Zpz_sc01190.1.g00260.1.am.mk, Zpz_sc01190.1.g00270.1.am.mk, Zpz_sc01192.1.g00050.1.am.mk,
Zpz_sc01192.1.g00060.1.am.mk, Zpz_sc01192.1.g00230.1.sm.mkhc, Zpz_sc01192.1.g00240.1.sm.mk, Zpz_sc01193.1.g00010.1.am.mk, Zpz_sc01193.1.g00020.1.am.mk, Zpz_sc01193.1.g00090.1.sm.mk, Zpz_sc01194.1.g00010.1.sm.mkhc, Zpz_sc01194.1.g00020.1.sm.mk, Zpz_sc01194.1.g00030.1.sm.mk, Zpz_sc01194.1.g00040.1.am.mk, Zpz_sc01194.1.g00110.1.am.mk, Zpz_sc01195.1.g00040.1.am.mkhc, Zpz_sc01196.1.g00170.1.sm.mk, Zpz_sc01196.1.g00230.1.am.mkhc, Zpz_sc01196.1.g00240.1.sm.mkhc, Zpz_sc01196.1.g00270.1.am.mk, Zpz_sc01197.1.g00080.1.sm.mkhc, Zpz_sc01197.1.g00090.1.sm.mk, Zpz_sc01197.1.g00130.1.am.mk, Zpz_sc01198.1.g00080.1.am.mk, Zpz_sc01198.1.g00130.1.am.mk, Zpz_sc01198.1.g00180.1.sm.mk, Zpz_sc01199.1.g00060.1.sm.mkhc, Zpz_sc01200.1.g00040.1.am.mk, Zpz_sc01200.1.g00060.1.sm.mk,
Zpz_sc01200.1.g00080.1.es.mkhc, Zpz_sc01200.1.g00100.1.sm.mkhc, Zpz_sc01201.1.g00020.1.sm.mk, Zpz_sc01201.1.g00030.1.sm.mkhc, Zpz_sc01201.1.g00090.1.am.mk, Zpz_sc01201.1.g00100.1.sm.mk, Zpz_sc01201.1.g00120.1.sm.mkhc, Zpz_sc01201.1.g00190.1.sm.mk, Zpz_sc01201.1.g00200.1.sm.mkhc, Zpz_sc01201.1.g00240.1.am.mk, Zpz_sc01202.1.g00020.1.sm.mkhc, Zpz_sc01202.1.g00110.1.sm.mkhc, Zpz_sc01202.1.g00120.1.sm.mk, Zpz_sc01202.1.g00130.1.sm.mkhc, Zpz_sc01202.1.g00140.1.am.mkhc, Zpz_sc01202.1.g00150.1.am.mk, Zpz_sc01202.1.g00220.1.am.mk, Zpz_sc01202.1.g00230.1.am.mkhc, Zpz_sc01202.1.g00260.1.am.mk, Zpz_sc01203.1.g00080.1.am.mk, Zpz_sc01203.1.g00100.1.sm.mkhc, Zpz_sc01203.1.g00130.1.sm.mk, Zpz_sc01204.1.g00090.1.am.mk, Zpz_sc01204.1.g00100.1.sm.mk, Zpz_sc01205.1.g00070.1.sm.mk,
Zpz_sc01205.1.g00170.1.sm.mk, Zpz_sc01205.1.g00250.1.am.mk, Zpz_sc01206.1.g00010.1.am.mk, Zpz_sc01207.1.g00090.1.am.mkhc, Zpz_sc01208.1.g00070.1.sm.mk, Zpz_sc01209.1.g00020.1.am.mk, Zpz_sc01210.1.g00030.1.am.mkhc, Zpz_sc01210.1.g00040.1.sm.mkhc, Zpz_sc01210.1.g00090.1.sm.mk, Zpz_sc01210.1.g00140.1.am.mk, Zpz_sc01210.1.g00150.1.sm.mkhc, Zpz_sc01210.1.g00230.1.am.mk, Zpz_sc01211.1.g00080.1.sm.mkhc, Zpz_sc01211.1.g00090.1.sm.mk, Zpz_sc01211.1.g00110.1.sm.mk, Zpz_sc01212.1.g00010.1.sm.mkhc, Zpz_sc01212.1.g00030.1.sm.mk, Zpz_sc01212.1.g00210.1.sm.mk, Zpz_sc01212.1.g00230.1.am.mk, Zpz_sc01213.1.g00120.1.am.mk, Zpz_sc01214.1.g00010.1.am.mk, Zpz_sc01214.1.g00040.1.am.mk, Zpz_sc01214.1.g00060.1.es.mkhc, Zpz_sc01216.1.g00040.1.sm.mkhc, Zpz_sc01216.1.g00050.1.sm.mk,
Zpz_sc01216.1.g00190.1.sm.mk, Zpz_sc01217.1.g00010.1.sm.mkhc, Zpz_sc01217.1.g00030.1.sm.mk, Zpz_sc01217.1.g00080.1.sm.mkhc, Zpz_sc01217.1.g00090.1.am.mk, Zpz_sc01217.1.g00100.1.am.mk, Zpz_sc01218.1.g00050.1.sm.mk, Zpz_sc01218.1.g00070.1.sm.mk, Zpz_sc01218.1.g00080.1.am.mk, Zpz_sc01218.1.g00120.1.am.mkhc, Zpz_sc01218.1.g00130.1.am.mk, Zpz_sc01218.1.g00140.1.am.mkhc, Zpz_sc01218.1.g00180.1.sm.mk, Zpz_sc01218.1.g00220.1.am.mkhc, Zpz_sc01218.1.g00310.1.sm.mk, Zpz_sc01219.1.g00030.1.am.mk, Zpz_sc01219.1.g00080.1.sm.mk, Zpz_sc01220.1.g00070.1.am.mk, Zpz_sc01220.1.g00150.1.am.mk, Zpz_sc01220.1.g00200.1.sm.mk, Zpz_sc01220.1.g00210.1.sm.mk, Zpz_sc01221.1.g00070.1.sm.mk, Zpz_sc01221.1.g00100.1.sm.mkhc, Zpz_sc01221.1.g00170.1.am.mk, Zpz_sc01221.1.g00180.1.sm.mkhc,
Zpz_sc01221.1.g00200.1.sm.mk, Zpz_sc01221.1.g00220.1.sm.mk, Zpz_sc01222.1.g00060.1.sm.mkhc, Zpz_sc01222.1.g00190.1.sm.mkhc, Zpz_sc01223.1.g00100.1.sm.mk, Zpz_sc01223.1.g00110.1.am.mk, Zpz_sc01224.1.g00110.1.sm.mk, Zpz_sc01224.1.g00130.1.am.mk, Zpz_sc01224.1.g00160.1.am.mk, Zpz_sc01224.1.g00170.1.sm.mkhc, Zpz_sc01224.1.g00190.1.sm.mk, Zpz_sc01224.1.g00200.1.am.mk, Zpz_sc01224.1.g00240.1.am.mk, Zpz_sc01224.1.g00260.1.sm.mkhc, Zpz_sc01225.1.g00040.1.sm.mk, Zpz_sc01225.1.g00140.1.sm.mkhc, Zpz_sc01226.1.g00020.1.am.mk, Zpz_sc01226.1.g00070.1.sm.mk, Zpz_sc01226.1.g00080.1.sm.mk, Zpz_sc01226.1.g00090.1.am.mkhc, Zpz_sc01227.1.g00070.1.sm.mkhc, Zpz_sc01228.1.g00010.1.sm.mk, Zpz_sc01228.1.g00020.1.am.mk, Zpz_sc01228.1.g00030.1.sm.mk, Zpz_sc01228.1.g00040.1.am.mk,
Zpz_sc01228.1.g00050.1.am.mk, Zpz_sc01228.1.g00100.1.sm.mkhc, Zpz_sc01228.1.g00150.1.am.mk, Zpz_sc01228.1.g00180.1.sm.mk, Zpz_sc01229.1.g00010.1.am.mk, Zpz_sc01229.1.g00050.1.sm.mk, Zpz_sc01229.1.g00130.1.am.mk, Zpz_sc01229.1.g00160.1.sm.mk, Zpz_sc01229.1.g00180.1.am.mk, Zpz_sc01229.1.g00230.1.am.mk, Zpz_sc01230.1.g00040.1.am.mk, Zpz_sc01230.1.g00050.1.am.mk, Zpz_sc01230.1.g00100.1.am.mkhc, Zpz_sc01230.1.g00150.1.sm.mkhc, Zpz_sc01230.1.g00160.1.sm.mk, Zpz_sc01230.1.g00180.1.sm.mk, Zpz_sc01230.1.g00190.1.sm.mkhc, Zpz_sc01230.1.g00220.1.am.mkhc, Zpz_sc01230.1.g00240.1.am.mk, Zpz_sc01231.1.g00030.1.sm.mkhc, Zpz_sc01232.1.g00060.1.am.mk, Zpz_sc01232.1.g00080.1.am.mk, Zpz_sc01232.1.g00090.1.am.mk, Zpz_sc01233.1.g00030.1.sm.mk, Zpz_sc01233.1.g00050.1.sm.mk,
Zpz_sc01235.1.g00070.1.sm.mkhc, Zpz_sc01236.1.g00030.1.sm.mk, Zpz_sc01236.1.g00080.1.am.mk, Zpz_sc01236.1.g00090.1.sm.mkhc, Zpz_sc01236.1.g00100.1.am.mk, Zpz_sc01237.1.g00030.1.am.mk, Zpz_sc01237.1.g00060.1.sm.mkhc, Zpz_sc01237.1.g00090.1.am.mk, Zpz_sc01238.1.g00020.1.sm.mkhc, Zpz_sc01238.1.g00060.1.sm.mkhc, Zpz_sc01238.1.g00110.1.sm.mk, Zpz_sc01239.1.g00010.1.sm.mk, Zpz_sc01239.1.g00050.1.am.mkhc, Zpz_sc01239.1.g00080.1.sm.mkhc, Zpz_sc01239.1.g00090.1.am.mkhc, Zpz_sc01240.1.g00110.1.sm.mk, Zpz_sc01240.1.g00120.1.sm.mkhc, Zpz_sc01240.1.g00140.1.sm.mkhc, Zpz_sc01241.1.g00200.1.am.mk, Zpz_sc01241.1.g00220.1.am.mk, Zpz_sc01241.1.g00240.1.sm.mkhc, Zpz_sc01241.1.g00260.1.am.mk, Zpz_sc01243.1.g00010.1.am.mk, Zpz_sc01243.1.g00040.1.am.mk, Zpz_sc01243.1.g00050.1.am.mk,
Zpz_sc01244.1.g00030.1.am.mk, Zpz_sc01244.1.g00070.1.am.mk, Zpz_sc01244.1.g00080.1.am.mk, Zpz_sc01245.1.g00070.1.am.mk, Zpz_sc01245.1.g00080.1.sm.mk, Zpz_sc01245.1.g00100.1.am.mk, Zpz_sc01245.1.g00230.1.sm.mkhc, Zpz_sc01245.1.g00250.1.am.mk, Zpz_sc01246.1.g00010.1.sm.mk, Zpz_sc01246.1.g00100.1.am.mk, Zpz_sc01246.1.g00110.1.am.mk, Zpz_sc01246.1.g00120.1.am.mk, Zpz_sc01247.1.g00010.1.am.mk, Zpz_sc01247.1.g00070.1.am.mk, Zpz_sc01247.1.g00080.1.sm.mkhc, Zpz_sc01247.1.g00120.1.sm.mkhc, Zpz_sc01247.1.g00160.1.sm.mk, Zpz_sc01248.1.g00020.1.sm.mk, Zpz_sc01248.1.g00030.1.am.mk, Zpz_sc01248.1.g00040.1.am.mkhc, Zpz_sc01248.1.g00070.1.sm.mk, Zpz_sc01248.1.g00110.1.am.mk, Zpz_sc01248.1.g00160.1.am.mk, Zpz_sc01248.1.g00260.1.am.mk, Zpz_sc01249.1.g00040.1.sm.mk,
Zpz_sc01249.1.g00060.1.am.mk, Zpz_sc01249.1.g00120.1.am.mk, Zpz_sc01249.1.g00130.1.am.mk, Zpz_sc01250.1.g00090.1.sm.mkhc, Zpz_sc01250.1.g00100.1.am.mk, Zpz_sc01250.1.g00160.1.am.mk, Zpz_sc01250.1.g00180.1.sm.mkhc, Zpz_sc01250.1.g00190.1.am.mk, Zpz_sc01250.1.g00230.1.sm.mk, Zpz_sc01251.1.g00110.1.sm.mkhc, Zpz_sc01251.1.g00130.1.sm.mkhc, Zpz_sc01251.1.g00140.1.am.mk, Zpz_sc01251.1.g00150.1.am.mkhc, Zpz_sc01251.1.g00190.1.sm.mk, Zpz_sc01252.1.g00050.1.sm.mkhc, Zpz_sc01252.1.g00070.1.sm.mkhc, Zpz_sc01253.1.g00120.1.am.mkhc, Zpz_sc01253.1.g00230.1.sm.mkhc, Zpz_sc01254.1.g00050.1.sm.mk, Zpz_sc01254.1.g00110.1.am.mk, Zpz_sc01254.1.g00120.1.sm.mk, Zpz_sc01254.1.g00140.1.am.mk, Zpz_sc01254.1.g00160.1.am.mk, Zpz_sc01254.1.g00190.1.am.mk, Zpz_sc01254.1.g00200.1.sm.mkhc,
Zpz_sc01255.1.g00010.1.am.mk, Zpz_sc01255.1.g00020.1.sm.mkhc, Zpz_sc01255.1.g00060.1.sm.mk, Zpz_sc01255.1.g00070.1.sm.mk, Zpz_sc01256.1.g00060.1.sm.mkhc, Zpz_sc01256.1.g00090.1.sm.mkhc, Zpz_sc01256.1.g00100.1.sm.mkhc, Zpz_sc01256.1.g00120.1.am.mkhc, Zpz_sc01256.1.g00140.1.sm.mkhc, Zpz_sc01256.1.g00170.1.sm.mk, Zpz_sc01257.1.g00040.1.sm.mk, Zpz_sc01257.1.g00050.1.sm.mkhc, Zpz_sc01257.1.g00120.1.am.mk, Zpz_sc01257.1.g00130.1.sm.mk, Zpz_sc01258.1.g00100.1.am.mk, Zpz_sc01258.1.g00120.1.sm.mkhc, Zpz_sc01258.1.g00140.1.am.mk, Zpz_sc01258.1.g00170.1.sm.mkhc, Zpz_sc01259.1.g00070.1.am.mkhc, Zpz_sc01259.1.g00090.1.am.mk, Zpz_sc01260.1.g00060.1.sm.mkhc, Zpz_sc01260.1.g00080.1.sm.mk, Zpz_sc01260.1.g00100.1.am.mkhc, Zpz_sc01260.1.g00140.1.sm.mkhc, Zpz_sc01260.1.g00190.1.am.mk,
Zpz_sc01260.1.g00200.1.am.mk, Zpz_sc01262.1.g00030.1.am.mkhc, Zpz_sc01262.1.g00050.1.sm.mk, Zpz_sc01262.1.g00070.1.am.mk, Zpz_sc01263.1.g00010.1.am.mk, Zpz_sc01263.1.g00020.1.sm.mkhc, Zpz_sc01263.1.g00070.1.am.mk, Zpz_sc01263.1.g00110.1.sm.mkhc, Zpz_sc01263.1.g00120.1.am.mk, Zpz_sc01264.1.g00040.1.sm.mkhc, Zpz_sc01264.1.g00080.1.sm.mk, Zpz_sc01264.1.g00150.1.sm.mk, Zpz_sc01264.1.g00170.1.sm.mk, Zpz_sc01264.1.g00190.1.am.mk, Zpz_sc01264.1.g00220.1.am.mk, Zpz_sc01265.1.g00050.1.am.mk, Zpz_sc01265.1.g00110.1.sm.mkhc, Zpz_sc01265.1.g00130.1.sm.mk, Zpz_sc01265.1.g00150.1.sm.mk, Zpz_sc01266.1.g00020.1.am.mk, Zpz_sc01266.1.g00070.1.sm.mkhc, Zpz_sc01266.1.g00210.1.sm.mkhc, Zpz_sc01266.1.g00220.1.sm.mk, Zpz_sc01266.1.g00250.1.sm.mk, Zpz_sc01266.1.g00270.1.sm.mkhc,
Zpz_sc01267.1.g00020.1.am.mkhc, Zpz_sc01268.1.g00010.1.am.mk, Zpz_sc01268.1.g00060.1.sm.mk, Zpz_sc01269.1.g00040.1.sm.mk, Zpz_sc01269.1.g00050.1.am.mk, Zpz_sc01269.1.g00070.1.am.mk, Zpz_sc01269.1.g00110.1.am.mk, Zpz_sc01269.1.g00120.1.sm.mkhc, Zpz_sc01269.1.g00140.1.sm.mkhc, Zpz_sc01269.1.g00200.1.am.mk, Zpz_sc01270.1.g00050.1.sm.mk, Zpz_sc01271.1.g00050.1.am.mk, Zpz_sc01271.1.g00080.1.sm.mkhc, Zpz_sc01271.1.g00260.1.sm.mkhc, Zpz_sc01272.1.g00020.1.am.mk, Zpz_sc01272.1.g00080.1.am.mk, Zpz_sc01272.1.g00090.1.sm.mkhc, Zpz_sc01272.1.g00100.1.sm.mkhc, Zpz_sc01272.1.g00130.1.sm.mkhc, Zpz_sc01272.1.g00150.1.sm.mkhc, Zpz_sc01273.1.g00010.1.am.mk, Zpz_sc01275.1.g00090.1.sm.mk, Zpz_sc01276.1.g00010.1.am.mk, Zpz_sc01276.1.g00040.1.sm.mkhc, Zpz_sc01276.1.g00110.1.am.mk,
Zpz_sc01276.1.g00180.1.am.mk, Zpz_sc01277.1.g00010.1.am.mk, Zpz_sc01277.1.g00070.1.am.mkhc, Zpz_sc01277.1.g00140.1.am.mk, Zpz_sc01277.1.g00150.1.sm.mk, Zpz_sc01277.1.g00210.1.am.mk, Zpz_sc01277.1.g00220.1.am.mk, Zpz_sc01277.1.g00230.1.sm.mkhc, Zpz_sc01278.1.g00030.1.sm.mkhc, Zpz_sc01278.1.g00040.1.es.mkhc, Zpz_sc01278.1.g00060.1.am.mkhc, Zpz_sc01278.1.g00170.1.sm.mk, Zpz_sc01279.1.g00040.1.sm.mkhc, Zpz_sc01279.1.g00130.1.sm.mk, Zpz_sc01279.1.g00140.1.am.mk, Zpz_sc01280.1.g00030.1.am.mk, Zpz_sc01280.1.g00130.1.sm.mk, Zpz_sc01281.1.g00120.1.sm.mk, Zpz_sc01281.1.g00140.1.am.mk, Zpz_sc01282.1.g00020.1.am.mk, Zpz_sc01282.1.g00030.1.sm.mk, Zpz_sc01282.1.g00180.1.sm.mk, Zpz_sc01283.1.g00070.1.sm.mkhc, Zpz_sc01283.1.g00100.1.am.mk, Zpz_sc01283.1.g00110.1.am.mk,
Zpz_sc01284.1.g00030.1.am.mkhc, Zpz_sc01286.1.g00070.1.am.mk, Zpz_sc01286.1.g00080.1.sm.mkhc, Zpz_sc01287.1.g00090.1.am.mk, Zpz_sc01287.1.g00160.1.am.mk, Zpz_sc01287.1.g00170.1.am.mk, Zpz_sc01287.1.g00190.1.am.mk, Zpz_sc01289.1.g00080.1.am.mk, Zpz_sc01289.1.g00110.1.am.mk, Zpz_sc01289.1.g00120.1.sm.mk, Zpz_sc01289.1.g00140.1.am.mk, Zpz_sc01290.1.g00080.1.sm.mk, Zpz_sc01291.1.g00090.1.sm.mkhc, Zpz_sc01291.1.g00160.1.am.mkhc, Zpz_sc01291.1.g00170.1.am.mk, Zpz_sc01291.1.g00180.1.am.mk, Zpz_sc01292.1.g00060.1.am.mk, Zpz_sc01292.1.g00070.1.am.mk, Zpz_sc01292.1.g00130.1.sm.mk, Zpz_sc01292.1.g00150.1.am.mk, Zpz_sc01292.1.g00200.1.sm.mk, Zpz_sc01292.1.g00220.1.am.mk, Zpz_sc01293.1.g00020.1.sm.mkhc, Zpz_sc01293.1.g00090.1.sm.mk, Zpz_sc01294.1.g00030.1.am.mk,
Zpz_sc01294.1.g00040.1.sm.mkhc, Zpz_sc01294.1.g00050.1.sm.mk, Zpz_sc01294.1.g00130.1.sm.mkhc, Zpz_sc01294.1.g00190.1.am.mk, Zpz_sc01294.1.g00200.1.am.mk, Zpz_sc01295.1.g00070.1.am.mk, Zpz_sc01295.1.g00100.1.sm.mk, Zpz_sc01296.1.g00030.1.am.mk, Zpz_sc01296.1.g00160.1.sm.mk, Zpz_sc01296.1.g00170.1.sm.mk, Zpz_sc01296.1.g00190.1.sm.mk, Zpz_sc01296.1.g00240.1.es.mkhc, Zpz_sc01296.1.g00260.1.sm.mkhc, Zpz_sc01297.1.g00020.1.am.mkhc, Zpz_sc01297.1.g00090.1.am.mk, Zpz_sc01297.1.g00100.1.sm.mk, Zpz_sc01297.1.g00190.1.sm.mk, Zpz_sc01298.1.g00120.1.sm.mk, Zpz_sc01298.1.g00140.1.sm.mk, Zpz_sc01298.1.g00190.1.sm.mkhc, Zpz_sc01299.1.g00030.1.sm.mk, Zpz_sc01299.1.g00040.1.sm.mk, Zpz_sc01299.1.g00090.1.am.mk, Zpz_sc01299.1.g00100.1.sm.mkhc, Zpz_sc01299.1.g00110.1.sm.mkhc,
Zpz_sc01299.1.g00170.1.sm.mk, Zpz_sc01301.1.g00050.1.sm.mk, Zpz_sc01301.1.g00090.1.sm.mkhc, Zpz_sc01302.1.g00040.1.am.mkhc, Zpz_sc01304.1.g00010.1.am.mk, Zpz_sc01305.1.g00020.1.es.mkhc, Zpz_sc01305.1.g00050.1.sm.mkhc, Zpz_sc01305.1.g00070.1.am.mkhc, Zpz_sc01305.1.g00100.1.am.mk, Zpz_sc01305.1.g00120.1.sm.mkhc, Zpz_sc01305.1.g00200.1.am.mk, Zpz_sc01305.1.g00210.1.sm.mkhc, Zpz_sc01305.1.g00220.1.sm.mk, Zpz_sc01306.1.g00030.1.am.mk, Zpz_sc01306.1.g00080.1.sm.mkhc, Zpz_sc01307.1.g00010.1.sm.mk, Zpz_sc01307.1.g00020.1.sm.mk, Zpz_sc01307.1.g00180.1.am.mkhc, Zpz_sc01308.1.g00020.1.sm.mkhc, Zpz_sc01308.1.g00110.1.sm.mkhc, Zpz_sc01309.1.g00020.1.sm.mkhc, Zpz_sc01309.1.g00050.1.sm.mkhc, Zpz_sc01309.1.g00070.1.sm.mkhc, Zpz_sc01309.1.g00080.1.sm.mkhc, Zpz_sc01309.1.g00090.1.sm.mkhc,
Zpz_sc01309.1.g00100.1.am.mk, Zpz_sc01309.1.g00140.1.sm.mkhc, Zpz_sc01310.1.g00030.1.sm.mkhc, Zpz_sc01310.1.g00040.1.sm.mkhc, Zpz_sc01310.1.g00100.1.am.mkhc, Zpz_sc01310.1.g00130.1.am.mk, Zpz_sc01310.1.g00140.1.sm.mk, Zpz_sc01310.1.g00160.1.sm.mkhc, Zpz_sc01311.1.g00070.1.am.mk, Zpz_sc01311.1.g00090.1.am.mk, Zpz_sc01312.1.g00060.1.sm.mk, Zpz_sc01312.1.g00070.1.sm.mk, Zpz_sc01312.1.g00100.1.am.mk, Zpz_sc01312.1.g00110.1.am.mk, Zpz_sc01312.1.g00140.1.sm.mkhc, Zpz_sc01312.1.g00150.1.sm.mk, Zpz_sc01313.1.g00050.1.sm.mkhc, Zpz_sc01313.1.g00070.1.am.mk, Zpz_sc01313.1.g00110.1.am.mk, Zpz_sc01314.1.g00010.1.am.mk, Zpz_sc01314.1.g00020.1.am.mk, Zpz_sc01314.1.g00040.1.sm.mkhc, Zpz_sc01314.1.g00080.1.sm.mk, Zpz_sc01314.1.g00130.1.sm.mk, Zpz_sc01314.1.g00140.1.am.mk,
Zpz_sc01314.1.g00170.1.sm.mkhc, Zpz_sc01314.1.g00190.1.sm.mk, Zpz_sc01314.1.g00200.1.sm.mk, Zpz_sc01314.1.g00240.1.sm.mk, Zpz_sc01315.1.g00050.1.am.mk, Zpz_sc01315.1.g00070.1.sm.mk, Zpz_sc01315.1.g00110.1.sm.mkhc, Zpz_sc01315.1.g00120.1.sm.mk, Zpz_sc01315.1.g00140.1.sm.mk, Zpz_sc01316.1.g00040.1.sm.mk, Zpz_sc01317.1.g00070.1.sm.mk, Zpz_sc01317.1.g00080.1.sm.mkhc, Zpz_sc01317.1.g00120.1.sm.mkhc, Zpz_sc01317.1.g00190.1.am.mk, Zpz_sc01318.1.g00060.1.sm.mk, Zpz_sc01318.1.g00080.1.sm.mk, Zpz_sc01318.1.g00090.1.sm.mk, Zpz_sc01318.1.g00100.1.sm.mkhc, Zpz_sc01318.1.g00110.1.am.mk, Zpz_sc01318.1.g00130.1.sm.mk, Zpz_sc01322.1.g00080.1.am.mk, Zpz_sc01322.1.g00130.1.sm.mkhc, Zpz_sc01322.1.g00190.1.am.mkhc, Zpz_sc01322.1.g00200.1.sm.mkhc, Zpz_sc01322.1.g00210.1.am.mk,
Zpz_sc01323.1.g00010.1.sm.mk, Zpz_sc01323.1.g00030.1.sm.mk, Zpz_sc01323.1.g00040.1.am.mk, Zpz_sc01323.1.g00070.1.sm.mkhc, Zpz_sc01323.1.g00090.1.sm.mkhc, Zpz_sc01323.1.g00130.1.sm.mk, Zpz_sc01323.1.g00160.1.am.mk, Zpz_sc01323.1.g00180.1.sm.mk, Zpz_sc01323.1.g00210.1.sm.mk, Zpz_sc01324.1.g00020.1.sm.mk, Zpz_sc01324.1.g00120.1.am.mk, Zpz_sc01324.1.g00130.1.sm.mk, Zpz_sc01324.1.g00150.1.am.mk, Zpz_sc01324.1.g00160.1.am.mk, Zpz_sc01325.1.g00050.1.sm.mk, Zpz_sc01325.1.g00090.1.sm.mk, Zpz_sc01325.1.g00140.1.am.mk, Zpz_sc01325.1.g00180.1.am.mk, Zpz_sc01327.1.g00050.1.am.mk, Zpz_sc01327.1.g00150.1.sm.mkhc, Zpz_sc01328.1.g00010.1.am.mk, Zpz_sc01329.1.g00050.1.sm.mk, Zpz_sc01329.1.g00090.1.sm.mk, Zpz_sc01329.1.g00120.1.sm.mkhc, Zpz_sc01330.1.g00120.1.am.mk,
Zpz_sc01330.1.g00140.1.am.mk, Zpz_sc01330.1.g00200.1.am.mk, Zpz_sc01331.1.g00080.1.sm.mk, Zpz_sc01331.1.g00100.1.sm.mk, Zpz_sc01331.1.g00110.1.sm.mk, Zpz_sc01331.1.g00150.1.sm.mk, Zpz_sc01331.1.g00160.1.sm.mkhc, Zpz_sc01331.1.g00180.1.sm.mkhc, Zpz_sc01331.1.g00200.1.sm.mkhc, Zpz_sc01331.1.g00230.1.sm.mk, Zpz_sc01332.1.g00020.1.sm.mkhc, Zpz_sc01333.1.g00030.1.es.mkhc, Zpz_sc01333.1.g00100.1.sm.mk, Zpz_sc01333.1.g00110.1.sm.mkhc, Zpz_sc01333.1.g00130.1.am.mk, Zpz_sc01334.1.g00020.1.am.mk, Zpz_sc01334.1.g00030.1.am.mk, Zpz_sc01334.1.g00040.1.am.mk, Zpz_sc01334.1.g00050.1.am.mk, Zpz_sc01334.1.g00090.1.sm.mkhc, Zpz_sc01335.1.g00050.1.am.mk, Zpz_sc01335.1.g00070.1.am.mk, Zpz_sc01336.1.g00020.1.am.mk, Zpz_sc01336.1.g00080.1.am.mkhc, Zpz_sc01336.1.g00090.1.am.mk,
Zpz_sc01336.1.g00110.1.am.mk, Zpz_sc01336.1.g00130.1.sm.mkhc, Zpz_sc01337.1.g00090.1.sm.mk, Zpz_sc01337.1.g00140.1.am.mk, Zpz_sc01337.1.g00180.1.am.mk, Zpz_sc01338.1.g00030.1.sm.mkhc, Zpz_sc01338.1.g00110.1.am.mk, Zpz_sc01339.1.g00120.1.sm.mkhc, Zpz_sc01339.1.g00190.1.am.mk, Zpz_sc01339.1.g00200.1.am.mk, Zpz_sc01341.1.g00010.1.sm.mkhc, Zpz_sc01341.1.g00080.1.sm.mkhc, Zpz_sc01341.1.g00090.1.sm.mk, Zpz_sc01345.1.g00080.1.sm.mkhc, Zpz_sc01345.1.g00090.1.sm.mkhc, Zpz_sc01346.1.g00030.1.sm.mkhc, Zpz_sc01346.1.g00080.1.sm.mkhc, Zpz_sc01347.1.g00050.1.am.mk, Zpz_sc01348.1.g00020.1.sm.mk, Zpz_sc01348.1.g00030.1.am.mk, Zpz_sc01348.1.g00050.1.sm.mk, Zpz_sc01350.1.g00060.1.sm.mkhc, Zpz_sc01350.1.g00080.1.am.mkhc, Zpz_sc01350.1.g00110.1.am.mk, Zpz_sc01350.1.g00120.1.am.mk,
Zpz_sc01350.1.g00190.1.sm.mk, Zpz_sc01352.1.g00030.1.sm.mkhc, Zpz_sc01352.1.g00090.1.sm.mk, Zpz_sc01352.1.g00100.1.sm.mk, Zpz_sc01352.1.g00130.1.am.mk, Zpz_sc01352.1.g00140.1.am.mk, Zpz_sc01352.1.g00170.1.am.mk, Zpz_sc01352.1.g00240.1.am.mk, Zpz_sc01354.1.g00030.1.am.mk, Zpz_sc01354.1.g00040.1.am.mk, Zpz_sc01354.1.g00080.1.sm.mkhc, Zpz_sc01354.1.g00140.1.sm.mk, Zpz_sc01354.1.g00160.1.sm.mkhc, Zpz_sc01354.1.g00190.1.sm.mk, Zpz_sc01354.1.g00200.1.sm.mk, Zpz_sc01357.1.g00020.1.am.mkhc, Zpz_sc01357.1.g00090.1.sm.mk, Zpz_sc01357.1.g00100.1.sm.mkhc, Zpz_sc01357.1.g00110.1.am.mk, Zpz_sc01357.1.g00190.1.sm.mkhc, Zpz_sc01357.1.g00200.1.sm.mk, Zpz_sc01358.1.g00060.1.am.mk, Zpz_sc01358.1.g00090.1.sm.mk, Zpz_sc01359.1.g00040.1.sm.mk, Zpz_sc01359.1.g00050.1.am.mk,
Zpz_sc01359.1.g00060.1.sm.mk, Zpz_sc01359.1.g00090.1.am.mk, Zpz_sc01360.1.g00040.1.am.mk, Zpz_sc01360.1.g00050.1.am.mkhc, Zpz_sc01360.1.g00140.1.am.mk, Zpz_sc01361.1.g00030.1.am.mk, Zpz_sc01362.1.g00060.1.am.mk, Zpz_sc01364.1.g00030.1.am.mkhc, Zpz_sc01364.1.g00060.1.sm.mk, Zpz_sc01364.1.g00180.1.sm.mk, Zpz_sc01365.1.g00010.1.am.mk, Zpz_sc01365.1.g00020.1.sm.mk, Zpz_sc01365.1.g00040.1.sm.mkhc, Zpz_sc01365.1.g00060.1.sm.mkhc, Zpz_sc01365.1.g00130.1.sm.mkhc, Zpz_sc01365.1.g00140.1.am.mk, Zpz_sc01367.1.g00010.1.am.mk, Zpz_sc01367.1.g00020.1.am.mkhc, Zpz_sc01368.1.g00040.1.sm.mk, Zpz_sc01368.1.g00050.1.sm.mkhc, Zpz_sc01368.1.g00110.1.am.mk, Zpz_sc01368.1.g00130.1.am.mk, Zpz_sc01368.1.g00160.1.sm.mk, Zpz_sc01368.1.g00170.1.am.mk, Zpz_sc01369.1.g00090.1.sm.mk,
Zpz_sc01369.1.g00110.1.sm.mk, Zpz_sc01369.1.g00120.1.sm.mk, Zpz_sc01369.1.g00140.1.sm.mkhc, Zpz_sc01369.1.g00170.1.sm.mkhc, Zpz_sc01370.1.g00040.1.am.mk, Zpz_sc01370.1.g00080.1.sm.mkhc, Zpz_sc01370.1.g00090.1.sm.mkhc, Zpz_sc01370.1.g00110.1.am.mkhc, Zpz_sc01370.1.g00140.1.sm.mk, Zpz_sc01371.1.g00030.1.sm.mk, Zpz_sc01371.1.g00060.1.am.mk, Zpz_sc01371.1.g00080.1.am.mk, Zpz_sc01371.1.g00090.1.am.mk, Zpz_sc01371.1.g00100.1.am.mk, Zpz_sc01372.1.g00160.1.sm.mkhc, Zpz_sc01372.1.g00200.1.am.mk, Zpz_sc01373.1.g00030.1.sm.mk, Zpz_sc01373.1.g00090.1.sm.mkhc, Zpz_sc01373.1.g00200.1.sm.mkhc, Zpz_sc01373.1.g00210.1.sm.mkhc, Zpz_sc01373.1.g00250.1.sm.mkhc, Zpz_sc01374.1.g00030.1.sm.mkhc, Zpz_sc01374.1.g00040.1.sm.mkhc, Zpz_sc01375.1.g00010.1.am.mk, Zpz_sc01375.1.g00020.1.sm.mkhc,
Zpz_sc01375.1.g00060.1.sm.mkhc, Zpz_sc01375.1.g00070.1.sm.mk, Zpz_sc01375.1.g00110.1.am.mk, Zpz_sc01375.1.g00120.1.am.mk, Zpz_sc01375.1.g00140.1.sm.mkhc, Zpz_sc01376.1.g00020.1.am.mkhc, Zpz_sc01376.1.g00050.1.sm.mkhc, Zpz_sc01376.1.g00070.1.am.mk, Zpz_sc01377.1.g00100.1.sm.mk, Zpz_sc01378.1.g00030.1.am.mk, Zpz_sc01379.1.g00080.1.sm.mkhc, Zpz_sc01379.1.g00100.1.am.mk, Zpz_sc01379.1.g00110.1.am.mk, Zpz_sc01379.1.g00120.1.am.mkhc, Zpz_sc01379.1.g00130.1.am.mk, Zpz_sc01379.1.g00140.1.sm.mkhc, Zpz_sc01380.1.g00050.1.sm.mk, Zpz_sc01380.1.g00080.1.sm.mk, Zpz_sc01381.1.g00110.1.am.mk, Zpz_sc01381.1.g00180.1.sm.mkhc, Zpz_sc01381.1.g00220.1.sm.mk, Zpz_sc01382.1.g00010.1.am.mk, Zpz_sc01382.1.g00090.1.sm.mkhc, Zpz_sc01382.1.g00100.1.sm.mk, Zpz_sc01384.1.g00020.1.am.mkhc,
Zpz_sc01384.1.g00080.1.sm.mkhc, Zpz_sc01384.1.g00130.1.sm.mk, Zpz_sc01384.1.g00170.1.am.mk, Zpz_sc01384.1.g00180.1.sm.mk, Zpz_sc01385.1.g00020.1.am.mkhc, Zpz_sc01385.1.g00080.1.am.mk, Zpz_sc01385.1.g00120.1.am.mk, Zpz_sc01386.1.g00040.1.sm.mk, Zpz_sc01386.1.g00050.1.am.mk, Zpz_sc01388.1.g00020.1.am.mk, Zpz_sc01388.1.g00050.1.sm.mkhc, Zpz_sc01388.1.g00080.1.sm.mkhc, Zpz_sc01388.1.g00130.1.am.mk, Zpz_sc01389.1.g00060.1.sm.mk, Zpz_sc01392.1.g00020.1.sm.mkhc, Zpz_sc01392.1.g00050.1.am.mk, Zpz_sc01392.1.g00060.1.sm.mkhc, Zpz_sc01393.1.g00020.1.am.mk, Zpz_sc01393.1.g00050.1.am.mk, Zpz_sc01394.1.g00060.1.sm.mk, Zpz_sc01394.1.g00070.1.sm.mkhc, Zpz_sc01394.1.g00080.1.am.mk, Zpz_sc01394.1.g00100.1.am.mk, Zpz_sc01394.1.g00190.1.am.mk, Zpz_sc01395.1.g00010.1.am.mk
